# Oxidative phosphorylation - Cotesia glomerata
KEGG pathway cglo00190
Organism: Cotesia glomerata (Eukaryotes > Animals > Insects > Hymenoptera)
Genes are placed on KEGG's reference pathway by orthology. The organism may not use every step.
Only part of this genome's gene assignments is listed here.
Class: Metabolism > Energy metabolism

Reactions
- Succinate + Quinone => Fumarate + Hydroquinone. Quinone + Succinate <=> Hydroquinone + Fumarate (R02164, EC 1.3.5.1). Catalysed by succinate dehydrogenase (ubiquinone) iron-sulfur subunit: SdhB (123265685); succinate dehydrogenase (ubiquinone) cytochrome b560 subunit: 123268570; succinate dehydrogenase (ubiquinone) membrane anchor subunit: SdhD (123259452).
- Ubiquinone + NADH + H+ => Ubiquinol + NAD+. Ubiquinone + NADH + H+ + 4 H+ <=> Ubiquinol + NAD+ + 4 H+ (R11945, EC 7.1.1.2). Catalysed by NADH-ubiquinone oxidoreductase chain 5: 123268625; NADH dehydrogenase (ubiquinone) Fe-S protein 1: ND-75 (123272076); NADH dehydrogenase (ubiquinone) Fe-S protein 2: ND-49 (123261318); NADH dehydrogenase (ubiquinone) Fe-S protein 3: ND-30 (123266710); NADH dehydrogenase (ubiquinone) Fe-S protein 7: 123265740; NADH dehydrogenase (ubiquinone) Fe-S protein 8: ND-23 (123262839); NADH dehydrogenase (ubiquinone) flavoprotein 2: ND-24 (123263708).
- Ubiquinone + Succinate <=> Ubiquinol + Fumarate (R13223, EC 1.3.5.1). Catalysed by succinate dehydrogenase (ubiquinone) iron-sulfur subunit: SdhB.

Other genes on the map
- RFeSP (123260589): cytochrome b-c1 complex subunit Rieske, mitochondrial [K00411; EC 7.1.1.8]
- Cyt-c1 (123261820): ubiquinol-cytochrome c reductase cytochrome c1 subunit [K00413]
- UQCR-C2 (123258513): ubiquinol-cytochrome c reductase core subunit 2 [K00415]
- UQCR-11 (123271552): ubiquinol-cytochrome c reductase subunit 6 [K00416]
- 123260684: ubiquinol-cytochrome c reductase subunit 7 [K00417]
- UQCR-Q (123268980): ubiquinol-cytochrome c reductase subunit 8 [K00418]
- ATPsynB (123268366): F-type H+-transporting ATPase subunit b [K02127]
- ATPsynC (123271767): F-type H+-transporting ATPase subunit c [K02128]
- ATPsynE (123263755): F-type H+-transporting ATPase subunit e [K02129]
- ATPsynF (123264593): F-type H+-transporting ATPase subunit f [K02130]
- ATPsynCF6 (123271656): F-type H+-transporting ATPase subunit 6 [K02131]
- blw (123264709): F-type H+-transporting ATPase subunit alpha [K02132]
- ATPsynbeta (123269349): F-type H+-transporting ATPase subunit beta [K02133; EC 7.1.2.2]
- ATPsyndelta (123273515): F-type H+-transporting ATPase subunit delta [K02134]
- 123267364: F-type H+-transporting ATPase subunit epsilon [K02135]
- ATPsyngamma (123272601): F-type H+-transporting ATPase subunit gamma [K02136]
- ATPsynO (123268472): F-type H+-transporting ATPase subunit O [K02137]
- 123269126: F-type H+-transporting ATPase subunit d [K02138]
- 123259146: F-type H+-transporting ATPase subunit g [K02140]
- VhaSFD (123272372): V-type H+-transporting ATPase subunit H [K02144]
- VhaAC39-1 (123259195): V-type H+-transporting ATPase subunit d [K02146]
- Vha55 (123271334): V-type H+-transporting ATPase subunit B [K02147]
- Vha44 (123267618): V-type H+-transporting ATPase subunit C [K02148]
- Vha36-1 (123263466): V-type H+-transporting ATPase subunit D [K02149]
- Vha26 (123259593): V-type H+-transporting ATPase subunit E [K02150]
- Vha14-1 (123264170): V-type H+-transporting ATPase subunit F [K02151]
- Vha13 (123273522): V-type H+-transporting ATPase subunit G [K02152]
- 123262753: V-type H+-transporting ATPase subunit e [K02153]
- Vha100-2 (123264791): V-type proton ATPase 116 kDa subunit a1-like isoform X1 [K02154]
- Vha16 (123263662): V-type H+-transporting ATPase 16kDa proteolipid subunit [K02155]
- Cox10 (123264691): heme o synthase [K02257; EC 2.5.1.141]
- Cox11 (123263896): cytochrome c oxidase assembly protein subunit 11 [K02258]
- 123262807: heme a synthase [K02259; EC 1.17.99.9]
- Cox17 (123268719): cytochrome c oxidase assembly protein subunit 17 [K02260]
- 123266621: cytochrome c oxidase subunit 4 [K02263]
- COX5A (123266623): cytochrome c oxidase subunit 5a [K02264]
- 123267179: cytochrome c oxidase subunit 5b [K02265]
- 123264601: cytochrome c oxidase subunit 6a [K02266]
- 123260385: cytochrome c oxidase subunit 6b [K02267]
- COX7C (123269873): cytochrome c oxidase subunit 7c [K02272]
- VhaAC45 (123271326): V-type H+-transporting ATPase S1 subunit [K03662]
- ND-18 (123259207): NADH dehydrogenase (ubiquinone) Fe-S protein 4 [K03937]
- ND-15 (123267508): NADH dehydrogenase (ubiquinone) Fe-S protein 5 [K03938]
- ND-13A (123270316): NADH dehydrogenase (ubiquinone) Fe-S protein 6 [K03939]
- ND-B8 (123260820): NADH dehydrogenase (ubiquinone) 1 alpha subcomplex subunit 2 [K03946]
- ND-MLRQ (123260602): NADH dehydrogenase (ubiquinone) 1 alpha subcomplex subunit 4 [K03948]
- ND-13B (123259383): NADH dehydrogenase (ubiquinone) 1 alpha subcomplex subunit 5 [K03949]
- ND-B14 (123266214): NADH dehydrogenase (ubiquinone) 1 alpha subcomplex subunit 6 [K03950]
- 123261916: NADH dehydrogenase (ubiquinone) 1 alpha subcomplex subunit 7 [K03951]
- ND-19 (123268946): NADH dehydrogenase (ubiquinone) 1 alpha subcomplex subunit 8 [K03952]
- ND-39 (123275099): NADH dehydrogenase (ubiquinone) 1 alpha subcomplex subunit 9 [K03953]
- ND-42 (123260895): NADH dehydrogenase (ubiquinone) 1 alpha subcomplex subunit 10 [K03954]
- ND-ACP (123265248): NADH dehydrogenase (ubiquinone) 1 alpha/beta subcomplex 1, acyl-carrier protein [K03955]
- ND-B14.7 (123258535): NADH dehydrogenase (ubiquinone) 1 alpha subcomplex subunit 11 [K03956]
- Ndufb2 (123261718): NADH dehydrogenase (ubiquinone) 1 beta subcomplex subunit 2 [K03958]
- ND-B12 (123274577): NADH dehydrogenase (ubiquinone) 1 beta subcomplex subunit 3 [K03959]
- ND-B15 (123260303): NADH dehydrogenase (ubiquinone) 1 beta subcomplex subunit 4 [K03960]
- ND-SGDH (123269360): NADH dehydrogenase (ubiquinone) 1 beta subcomplex subunit 5 [K03961]
- ND-B17 (123266368): NADH dehydrogenase (ubiquinone) 1 beta subcomplex subunit 6 [K03962]
- ND-B18 (123261705): NADH dehydrogenase (ubiquinone) 1 beta subcomplex subunit 7 [K03963]
- ND-ASHI (123272533): NADH dehydrogenase (ubiquinone) 1 beta subcomplex subunit 8 [K03964]
- ND-B22 (123271544): NADH dehydrogenase (ubiquinone) 1 beta subcomplex subunit 9 [K03965]
- ND-PDSW (123268616): NADH dehydrogenase (ubiquinone) 1 beta subcomplex subunit 10 [K03966]
- ND-B14.5B (123259155): NADH dehydrogenase (ubiquinone) 1 subunit C2 [K03968]
- CytC (123272614): cytochrome c [K08738]
- NP15.6 (123265878): NADH dehydrogenase (ubiquinone) 1 beta subcomplex subunit 11 [K11351]
- ND-B17.2 (123261655): NADH dehydrogenase (ubiquinone) 1 alpha subcomplex subunit 12 [K11352]
- ND-B16.6 (123273064): NADH dehydrogenase (ubiquinone) 1 alpha subcomplex subunit 13 [K11353]
- Nurf-38 (123258972): nucleosome-remodeling factor 38 kDa subunit [K11726; EC 3.6.1.1]

Modules complete in this genome
- NADH dehydrogenase (ubiquinone) Fe-S protein/flavoprotein complex, mitochondria (M00143)
- Cytochrome bc1 complex respiratory unit (M00151)
- V-type ATPase, eukaryotes (M00160)
